# Propanoate metabolism - Alcaligenes aquatilis
KEGG pathway aaqu00640
Organism: Alcaligenes aquatilis (Prokaryotes > Bacteria > Betaproteobacteria > Alcaligenes)
The steps and any description are KEGG's general ones. This genome's genes are matched to them by orthology.
Class: Metabolism > Carbohydrate metabolism

[Reactions]
Propenoyl-CoA <=> 3-Hydroxypropionyl-CoA. 3-Hydroxypropionyl-CoA <=> Propenoyl-CoA + H2O (R03045, EC 4.2.1.17). Catalysed by enoyl-CoA hydratase: D3M96_17810; 3-hydroxyacyl-CoA dehydrogenase / enoyl-CoA hydratase / 3-hydroxybutyryl-CoA epimerase: D3M96_19410.
3-Oxopropanoate => Acetyl-CoA. 3-Oxopropanoate + CoA + NAD+ <=> Acetyl-CoA + CO2 + NADH + H+ (R00705, EC 1.2.1.18, 1.2.1.27). Catalysed by malonate-semialdehyde dehydrogenase (acetylating) / methylmalonate-semialdehyde dehydrogenase: mmsA (D3M96_13615), mmsA (D3M96_11880).
3-Oxopropanoate => Acetyl-CoA. 3-Oxopropanoate + CoA + NADP+ <=> Acetyl-CoA + CO2 + NADPH + H+ (R00706, EC 1.2.1.18). Catalysed by malonate-semialdehyde dehydrogenase (acetylating) / methylmalonate-semialdehyde dehydrogenase: mmsA.
Oxaloacetate + Propanoyl-CoA <=> 2-Methylcitrate. 2-Methylcitrate + CoA <=> Propanoyl-CoA + Oxaloacetate + H2O (R00931, EC 2.3.3.5). Catalysed by 2-methylcitrate synthase: D3M96_06420.
2-Methyl-trans-aconitate <=> (Z)-But-2-ene-1,2,3-tricarboxylate (R11264, EC 5.3.3.-). Catalysed by 2-methylaconitate isomerase: D3M96_08250.
(Z)-But-2-ene-1,2,3-tricarboxylate <=> (2S,3R)-3-Hydroxybutane-1,2,3-tricarboxylate. (2S,3R)-3-Hydroxybutane-1,2,3-tricarboxylate <=> (Z)-But-2-ene-1,2,3-tricarboxylate + H2O (R04425, EC 4.2.1.99). Catalysed by aconitate hydratase 2 / 2-methylisocitrate dehydratase: acnB (D3M96_06405).
(2S,3R)-3-Hydroxybutane-1,2,3-tricarboxylate <=> Succinate. (2S,3R)-3-Hydroxybutane-1,2,3-tricarboxylate <=> Pyruvate + Succinate (R00409, EC 4.1.3.30). Catalysed by methylisocitrate lyase: D3M96_06425.
Propanoyl-CoA <=> Propionyladenylate. Propionyladenylate + CoA <=> AMP + Propanoyl-CoA (R00926, EC 6.2.1.1). Catalysed by acetyl-CoA synthetase: acs (D3M96_13590), D3M96_05300.
Propionyladenylate <=> Propanoate. ATP + Propanoate <=> Diphosphate + Propionyladenylate (R01354, EC 6.2.1.1). Catalysed by acetyl-CoA synthetase: acs, D3M96_05300.
Propanoate <=> Propanoyl-CoA. ATP + Propanoate + CoA <=> ADP + Orthophosphate + Propanoyl-CoA (R00920, EC 6.2.1.13). Catalysed by acetate---CoA ligase (ADP-forming): D3M96_17085.
Propanoyl phosphate <=> Propanoyl-CoA. Propanoyl-CoA + Orthophosphate <=> Propanoyl phosphate + CoA (R00921, EC 2.3.1.8). Catalysed by phosphate acetyltransferase: pta (D3M96_11530), D3M96_15715.
Enzyme N6-(dihydrolipoyl)lysine => Enzyme N6-(lipoyl)lysine. Enzyme N6-(dihydrolipoyl)lysine + NAD+ <=> Enzyme N6-(lipoyl)lysine + NADH + H+ (R07618, EC 1.8.1.4). Catalysed by dihydrolipoyl dehydrogenase: lpdA (D3M96_06510), lpdA (D3M96_11140), D3M96_11195.
Propanoate <=> Propanoyl phosphate. ATP + Propanoate <=> ADP + Propanoyl phosphate (R01353, EC 2.7.2.1). Catalysed by acetate kinase: D3M96_15710.
Propenoyl-CoA => Propanoyl-CoA. Propanoyl-CoA + NADP+ <=> Propenoyl-CoA + NADPH + H+ (R00919, EC 1.3.1.-). Catalysed by acrylyl-CoA reductase (NADPH): D3M96_16235.
3-Oxopropanoate <=> beta-Alanine. L-Alanine + 3-Oxopropanoate <=> Pyruvate + beta-Alanine (R00907, EC 2.6.1.18). Catalysed by beta-alanine--pyruvate transaminase: D3M96_15060.
Acetyl-CoA => Malonyl-CoA. ATP + Acetyl-CoA + HCO3- <=> ADP + Orthophosphate + Malonyl-CoA (R00742, EC 6.4.1.2). Catalysed by acetyl-CoA carboxylase, biotin carboxylase subunit: accC (D3M96_16775); acetyl-CoA carboxylase carboxyl transferase subunit alpha: D3M96_06175; acetyl-CoA carboxylase carboxyl transferase subunit beta: D3M96_13825; acetyl-CoA carboxylase biotin carboxyl carrier protein: D3M96_16780.
(S)-Methylmalonate semialdehyde => Propanoyl-CoA. (S)-Methylmalonate semialdehyde + CoA + NAD+ <=> Propanoyl-CoA + CO2 + NADH + H+ (R00935, EC 1.2.1.27). Catalysed by malonate-semialdehyde dehydrogenase (acetylating) / methylmalonate-semialdehyde dehydrogenase: mmsA.
Succinate <=> Succinyl-CoA. ATP + Succinate + CoA <=> ADP + Orthophosphate + Succinyl-CoA (R00405, EC 6.2.1.5). Catalysed by succinyl-CoA synthetase alpha subunit: D3M96_11800; succinyl-CoA synthetase beta subunit: D3M96_11805.

[Compounds on the reference map, across all species]
Acetyl-CoA; Succinate; Thiamin diphosphate; Malonyl-CoA; Succinyl-CoA; beta-Alanine; Propanoyl-CoA; 2-Oxobutanoate; Glycerone phosphate; Propanoate; (S)-Lactate; 3-Oxopropanoate; (S)-Lactaldehyde; Propanal; Acrylic acid; Methylglyoxal; Propane-1,2-diol; (S)-Methylmalonyl-CoA; Propynoate; Lactoyl-CoA; Propenoyl-CoA; 3-Hydroxypropanoate; (R)-Methylmalonyl-CoA; Methylmalonate; 2-Methylcitrate; beta-Alanyl-CoA; Propanoyl phosphate; (Z)-But-2-ene-1,2,3-tricarboxylate; (2S,3R)-3-Hydroxybutane-1,2,3-tricarboxylate; Hydroxyacetone; 3-Hydroxypropionyl-CoA; Propane-1-ol; Propionyladenylate; 2-Hydroxybutanoic acid; 3-Oxopropionyl-CoA; (S)-Methylmalonate semialdehyde; Enzyme N6-(lipoyl)lysine; Enzyme N6-(dihydrolipoyl)lysine; 2-(alpha-Hydroxypropyl)thiamine diphosphate; Enzyme N6-(S-propyldihydrolipoyl)lysine; 2-Methyl-trans-aconitate

[Related pathways]
Glycolysis / Gluconeogenesis; Citrate cycle (TCA cycle); Glycine, serine and threonine metabolism; Cysteine and methionine metabolism; Valine, leucine and isoleucine degradation; beta-Alanine metabolism; Pyruvate metabolism; C5-Branched dibasic acid metabolism; Pantothenate and CoA biosynthesis
